Organism: Cercopithifilaria johnstoni. Proteins placed by automatic annotation (unreviewed entries).

Sub-pathway: UMP from uridine
Step 1 of 1: uridine/cytidine kinase (EC 2.7.1.48). Genes: CJOHNSTONI_LOCUS5312 (A0A8J2M3P8)
  uridine + ATP = UMP + ADP + H(+) [RHEA:16825]
  cytidine + ATP = CMP + ADP + H(+) [RHEA:24674]
Step 1 of 1: uridine/cytidine kinase (EC 2.7.1.48). Genes: CJOHNSTONI_LOCUS219 (A0A8J2PVC9)
  cytidine + ATP = CMP + ADP + H(+) [RHEA:24674]
  uridine + ATP = UMP + ADP + H(+) [RHEA:16825]

Pathway: UMP biosynthesis via salvage pathway (pyrimidine metabolism) in Cercopithifilaria johnstoni.
